DTMP biosynthesis via salvage pathway in Limimaricola soesokkakensis

Class: Pyrimidine metabolism. Proteins placed by automatic annotation (unreviewed entries).

Sub-pathway: dTMP from thymine
Step 1 of 2: thymidine phosphorylase (EC 2.4.2.4); pyrimidine-nucleoside phosphorylase (EC 2.4.2.2). Genes: deoA (CLV79_102157, A0A1X6YWG1)
  thymidine + phosphate = 2-deoxy-alpha-D-ribose 1-phosphate + thymine [RHEA:16037]
